pyrimidine deoxyribonucleotide phosphorylation in Scytosiphon promiscuus
Subsystem of 16bestgem Scytosiphon promiscuus MALE, a genome-scale metabolic model of Scytosiphon promiscuus. It holds 4 reactions and 27 genes.

1. ATP:dTMP phosphotransferase
   ATP + dTMP → ADP + dTDP  (cytosol)
   Genes: (S_promiscuus_M_contig36_11224_1) or (S_promiscuus_M_contig45_13627_1)

2. ATP:nucleoside-diphosphate phosphatransferase
   ATP + dTDP → dTTP + ADP  (cytosol)
   Genes: (S_promiscuus_M_contig6_16542_1) or (S_promiscuus_M_contig10_1031_1) or (S_promiscuus_M_contig39_11942_1) or (S_promiscuus_M_contig10_1097_1) or (S_promiscuus_M_contig14_2863_1 and S_promiscuus_M_contig35_10902_1) or (S_promiscuus_M_contig9_19033_1) or (S_promiscuus_M_contig3_9276_1 and S_promiscuus_M_contig51_15245_1) or (S_promiscuus_M_contig31_10046_1) or (S_promiscuus_M_contig19_4406_1) or (S_promiscuus_M_contig39_11782_1) or (S_promiscuus_M_contig35_10902_1) or (S_promiscuus_M_contig51_15245_1) or (S_promiscuus_M_contig3_9276_1) or (S_promiscuus_M_contig14_2863_1) or (S_promiscuus_M_contig23_6881_1) or (S_promiscuus_M_contig10_897_1) or (S_promiscuus_M_contig19_4406_1 and S_promiscuus_M_contig74_17710_1 and S_promiscuus_M_contig10_897_1 and S_promiscuus_M_contig6_16542_1) or (S_promiscuus_M_contig39_11782_1 and S_promiscuus_M_contig10_1097_1) or (S_promiscuus_M_contig4_12200_1) or (S_promiscuus_M_contig24_7052_1) or (S_promiscuus_M_contig74_17710_1) or (S_promiscuus_M_contig19_4406_1 and S_promiscuus_M_contig10_897_1)

3. ATP:CMP phosphotransferase
   ATP + dCMP → ADP + dCDP  (cytosol)
   Genes: (S_promiscuus_M_contig3_9276_1) or (S_promiscuus_M_contig24_7052_1) or (S_promiscuus_M_contig51_15245_1) or (S_promiscuus_M_contig4_12200_1) or (S_promiscuus_M_contig3_9276_1 and S_promiscuus_M_contig51_15245_1) or (S_promiscuus_M_contig13_2437_1) or (S_promiscuus_M_contig10_761_1 and S_promiscuus_M_contig5_14713_1 and S_promiscuus_M_contig89_18613_1 and S_promiscuus_M_contig49_14138_1 and S_promiscuus_M_contig35_10916_1 and S_promiscuus_M_contig13_2300_1 and S_promiscuus_M_contig89_18621_1)

4. ATP:nucleoside-diphosphate phosphatransferase
   ATP + dCDP → ADP + dCTP  (cytosol)
   Genes: (S_promiscuus_M_contig6_16542_1) or (S_promiscuus_M_contig10_1031_1) or (S_promiscuus_M_contig39_11942_1) or (S_promiscuus_M_contig10_1097_1) or (S_promiscuus_M_contig14_2863_1 and S_promiscuus_M_contig35_10902_1) or (S_promiscuus_M_contig9_19033_1) or (S_promiscuus_M_contig3_9276_1 and S_promiscuus_M_contig51_15245_1) or (S_promiscuus_M_contig31_10046_1) or (S_promiscuus_M_contig19_4406_1) or (S_promiscuus_M_contig19_4406_1 and S_promiscuus_M_contig74_17710_1 and S_promiscuus_M_contig10_897_1 and S_promiscuus_M_contig6_16542_1) or (S_promiscuus_M_contig39_11782_1 and S_promiscuus_M_contig10_1097_1) or (S_promiscuus_M_contig39_11782_1) or (S_promiscuus_M_contig35_10902_1) or (S_promiscuus_M_contig51_15245_1) or (S_promiscuus_M_contig3_9276_1) or (S_promiscuus_M_contig14_2863_1) or (S_promiscuus_M_contig23_6881_1) or (S_promiscuus_M_contig10_897_1) or (S_promiscuus_M_contig74_17710_1) or (S_promiscuus_M_contig4_12200_1) or (S_promiscuus_M_contig24_7052_1) or (S_promiscuus_M_contig19_4406_1 and S_promiscuus_M_contig10_897_1)